Organism: Homo sapiens
Category: Metabolite Pathway / Drug Action

Description
Rasagiline is a propargylamine and an irreversible monoamine oxidase inhibitor (MAOIs). It is indicated in the treatment of idiopathic Parkinson's disease as initial therapy or as adjunct therapy with levodopa. The monoamine oxidase is an enzyme that catalyzes the oxidative deamination of many amines like serotonin, norepinephrine, epinephrine, and dopamine. There are 2 isoforms of this protein: A and B. The first one is found in cells located in the periphery and breakdown serotonin, norepinephrine, epinephrine, dopamine, and tyramine. The second one, the B isoform, breakdowns phenylethylamine, norepinephrine, epinephrine, dopamine, and tyramine. This isoform is found in the extracellular tissues and mostly in the brain. The mechanism of action of the MAOIs is still not determined, it is thought that they act by increasing free serotonin and norepinephrine concentrations and/or by altering the concentrations of other amines in the CNS. MAO-A inhibition is thought to be more relevant to antidepressant activity than the inhibition caused by MAO B. Selective MAO B inhibitors have no antidepressant effects. The selectivity of rasagiline for inhibiting only MAO-B results in more dopamine in the cytosol and synapse of the neurons in the striatum. The increased dopamine level thus increases the dopaminergic activity. This helps to reduce the symptoms of Parkinson's disease that are caused by low levels of dopamine in the striatum. An overdose of this drug will result in drowsiness, faintness, hyperactivity, hallucinations, respiratory depression, convulsions, and coma. This drug is administered as an oral tablet.

Reactions among these elements
1. Adenosine triphosphate => cAMP + Pyrophosphate; catalyst: Adenylate cyclase type 2 (ADCY2), Adenylate cyclase bound to G(s) subunit alpha (ADCY2, GNAS), Adenylyl cyclase complex (ADCY1, ADCY2, ADCY3, ADCY5, ADCY6, ADCY7, ADCY8, ADCY9, ADCY4)
2. Adenosine triphosphate => cAMP; catalyst: Adenylate cyclase type 2 (ADCY2)
3. L-Tyrosine => L-Dopa; catalyst: Tyrosine 3-monooxygenase (TH)
4. L-Dopa => Dopamine + Carbon dioxide; catalyst: Aromatic-L-amino-acid decarboxylase (DDC)
5. S-Adenosylmethionine + Dopamine => S-Adenosylhomocysteine + 3-Methoxytyramine; catalyst: Catechol O-methyltransferase

Proteins
D(2) dopamine receptor (DRD2, P14416); Adenylate cyclase type 2 (ADCY2, Q08462); Amine oxidase [flavin-containing] B (MAOB, P27338); Synaptic vesicular amine transporter (SLC18A2, Q05940); Sodium-dependent dopamine transporter (SLC6A3, Q01959); Tyrosine 3-monooxygenase (TH, P07101); Aromatic-L-amino-acid decarboxylase (DDC, P20711); Catechol O-methyltransferase (COMT, P21964)

Compounds and other labels in the diagram
3-Methoxytyramine; Adenosine triphosphate; Ammonia; Carbon dioxide; Dihydrobiopterin; Dopamine; FAD; Homovanillin; Hydrogen peroxide; L-Dopa; L-Tyrosine; Magnesium; Oxygen; Pyridoxal 5'-phosphate; Pyrophosphate; Rasagiline; S-Adenosylhomocysteine; S-Adenosylmethionine; Tetrahydrobiopterin; Water

References
PMID 29126136, PMID 20600573, PMID 20517484, PMID 18035186, PMID 15573406, PMID 2887169, PMID 2882428, PMID 2888085, PMID 2590185, PMID 1612608, PMID 1540578, PMID 1707278, PMID 1847521, PMID 8055944, PMID 2023912, PMID 3387449, PMID 8515265

Pathway: Rasagiline Action Pathway (SMP0126709, PW128313)